Prunus armeniaca (part 1 of 2)
===================================

Carbohydrate-active enzymes of this genome, by CAZy family (locus or protein name [GenBank protein]).
Taxonomy ID: 36596
Lineage: cellular organisms; Eukaryota; Viridiplantae; Streptophyta; Streptophytina; Embryophyta; Tracheophyta; Euphyllophyta; Spermatophyta; Magnoliopsida; Mesangiospermae; eudicotyledons; Gunneridae; Pentapetalae; rosids; fabids; Rosales; Rosaceae; Amygdaloideae; Amygdaleae; Prunus
Glycoside Hydrolases (GH) in 497 proteins; GlycosylTransferases (GT) in 663 proteins; Polysaccharide Lyases (PL) in 32 proteins; Carbohydrate Esterases (CE) in 74 proteins; Auxiliary Activitys (AA) in 85 proteins; Carbohydrate-Binding Modules (CBM) in 132 proteins

GH1 (47): ARP_LOCUS33705 [CAL8159352.1]; ARP_LOCUS15827 (fragment) [CAL8124016.1]; ARP_LOCUS16261 (fragment) [CAL8125160.1]; ARP_LOCUS15832 (fragment) [CAL8124026.1]; ARP_LOCUS40349 (fragment) [CAL8167065.1]; ARP_LOCUS10375 [CAL8109071.1]; ARP_LOCUS21305 [CAL8137435.1]; ARP_LOCUS43163 [CAL8170048.1]; ARP_LOCUS16262 (fragment) [CAL8125163.1]; ARP_LOCUS6457 [CAL8095146.1]; ARP_LOCUS25924 (fragment) [CAL8150834.1]; ARP_LOCUS23917 [CAL8145268.1]; ARP_LOCUS34166 [CAL8159906.1]; ARP_LOCUS26280 [CAL8151244.1]; ARP_LOCUS49187 [CAL8177213.1]; ARP_LOCUS43161 [CAL8170046.1]; ARP_LOCUS6456 (fragment) [CAL8095143.1]; ARP_LOCUS43454 (fragment) [CAL8170379.1]; ARP_LOCUS1796 [CAL8079660.1]; ARP_LOCUS36059 [CAL8162140.1]; ARP_LOCUS32679 [CAL8158126.1]; ARP_LOCUS34165 [CAL8159905.1]; ARP_LOCUS43452 [CAL8170374.1]; ARP_LOCUS35170 [CAL8161140.1]; ARP_LOCUS242 [CAL8074086.1]; ARP_LOCUS36075 [CAL8162156.1]; ARP_LOCUS35586 [CAL8161619.1]; ARP_LOCUS34164 [CAL8159904.1]; ARP_LOCUS26409 [CAL8151395.1]; ARP_LOCUS15831 (fragment) [CAL8124024.1]; ARP_LOCUS15040 (fragment) [CAL8122005.1]; ARP_LOCUS43453 (fragment) [CAL8170378.1]; ARP_LOCUS11232 [CAL8113484.1]; ARP_LOCUS23918 [CAL8145271.1]; ARP_LOCUS32717 [CAL8158170.1]; ARP_LOCUS26279 [CAL8151242.1]; ARP_LOCUS40352 (fragment) [CAL8167068.1]; ARP_LOCUS10370 [CAL8109052.1]; ARP_LOCUS34167 [CAL8159907.1]; ARP_LOCUS36675 [CAL8162817.1]; ARP_LOCUS43166 (fragment) [CAL8170051.1]; ARP_LOCUS22733 (fragment) [CAL8140667.1]; ARP_LOCUS16273 (fragment) [CAL8125196.1]; ARP_LOCUS16272 (fragment) [CAL8125193.1]; ARP_LOCUS36676 (fragment) [CAL8162819.1]; ARP_LOCUS43124 [CAL8170006.1]; ARP_LOCUS36250 [CAL8162360.1]
GH2 (6): ARP_LOCUS11803 [CAL8114748.1]; ARP_LOCUS39831 [CAL8166398.1]; ARP2_LOCUS11444 [CAL2237559.1]; ARP2_LOCUS11444 [CAL2237562.1]; ARP2_LOCUS11444 [CAL2237560.1]; ARP2_LOCUS11444 [CAL2237561.1]
GH3 (16): ARP_LOCUS12905 [CAL8117252.1]; ARP_LOCUS40623 (fragment) [CAL8167368.1]; ARP_LOCUS36478 [CAL8162607.1]; ARP_LOCUS40622 [CAL8167366.1]; ARP_LOCUS50647 [CAL8179162.1]; ARP_LOCUS48918 [CAL8176862.1]; ARP_LOCUS36488 [CAL8162617.1]; ARP_LOCUS1939 [CAL8080197.1]; ARP_LOCUS34750 [CAL8160645.1]; ARP_LOCUS13984 [CAL8119518.1]; ARP_LOCUS36485 [CAL8162614.1]; ARP_LOCUS9023 [CAL8104382.1]; ARP_LOCUS38245 [CAL8164514.1]; ARP_LOCUS10001 [CAL8107852.1]; ARP_LOCUS40624 (fragment) [CAL8167369.1]; ARP_LOCUS24623 [CAL8147747.1]
GH5 (10): ARP_LOCUS37688 [CAL8163897.1]; ARP_LOCUS9009 [CAL8104345.1]; ARP_LOCUS44099 [CAL8171145.1]; ARP_LOCUS39450 [CAL8165938.1]; ARP_LOCUS37672 (fragment) [CAL8163881.1]; ARP_LOCUS48337 [CAL8176184.1]; ARP_LOCUS20525 [CAL8135820.1]; ARP_LOCUS5740 [CAL8092431.1]; ARP_LOCUS7661 [CAL8099577.1]; ARP_LOCUS17969 [CAL8130709.1]
GH9 (21): ARP_LOCUS14412 (fragment) [CAL8120558.1]; ARP_LOCUS18791 (fragment) [CAL8132745.1]; ARP_LOCUS33631 [CAL8159262.1]; ARP_LOCUS10444 [CAL8109293.1]; ARP_LOCUS48035 [CAL8175833.1]; ARP_LOCUS26816 [CAL8151848.1]; ARP_LOCUS32000 [CAL8157357.1]; ARP_LOCUS7973 [CAL8100623.1]; ARP_LOCUS7545 [CAL8099187.1]; ARP_LOCUS22169 [CAL8139315.1]; ARP_LOCUS45648 [CAL8173060.1]; ARP_LOCUS14567 [CAL8120975.1]; ARP_LOCUS7297 (fragment) [CAL8098303.1]; ARP_LOCUS16925 [CAL8126777.1]; ARP_LOCUS50632 [CAL8179147.1]; ARP_LOCUS50580 [CAL8179056.1]; ARP_LOCUS32425 [CAL8157834.1]; ARP_LOCUS44194 [CAL8171259.1]; ARP_LOCUS14408 [CAL8120546.1]; ARP_LOCUS16924 [CAL8126775.1]; ARP_LOCUS7102 [CAL8097551.1]
GH9+CBM49 (2): ARP_LOCUS32217 [CAL8157594.1]; ARP_LOCUS7295 [CAL8098297.1]
GH10 (2): ARP_LOCUS48947 (fragment) [CAL8176900.1]; ARP_LOCUS49157 [CAL8177162.1]
GH13 (7): ARP_LOCUS7426 [CAL8098763.1]; ARP_LOCUS8350 [CAL8101978.1]; ARP_LOCUS48668 [CAL8176539.1]; ARP_LOCUS22810 [CAL8140824.1]; ARP_LOCUS49241 [CAL8177337.1]; ARP_LOCUS32955 (fragment) [CAL8158461.1]; ARP_LOCUS26780 [CAL8151805.1]
GH14 (9): ARP_LOCUS15445 [CAL8122922.1]; ARP_LOCUS32329 [CAL8157719.1]; ARP_LOCUS770 [CAL8075891.1]; ARP_LOCUS15443 [CAL8122918.1]; ARP_LOCUS30112 [CAL8155248.1]; ARP_LOCUS30895 [CAL8156123.1]; ARP_LOCUS27342 [CAL8152410.1]; ARP_LOCUS22325 [CAL8139667.1]; ARP_LOCUS2200 [CAL8081197.1]
GH16 (31): ARP_LOCUS43716 [CAL8170685.1]; ARP_LOCUS49675 (fragment) [CAL8177961.1]; ARP_LOCUS35495 [CAL8161515.1]; ARP_LOCUS21621 [CAL8138089.1]; ARP_LOCUS38292 [CAL8164568.1]; ARP_LOCUS1458 [CAL8078266.1]; ARP_LOCUS21624 [CAL8138095.1]; ARP_LOCUS7181 [CAL8097793.1]; ARP_LOCUS1090 [CAL8077030.1]; ARP_LOCUS49674 (fragment) [CAL8177960.1]; ARP_LOCUS44980 [CAL8172198.1]; ARP_LOCUS22340 [CAL8139699.1]; ARP_LOCUS49677 (fragment) [CAL8177963.1]; ARP_LOCUS21623 [CAL8138093.1]; ARP_LOCUS30530 [CAL8155713.1]; ARP_LOCUS5947 [CAL8093270.1]; ARP_LOCUS21619 [CAL8138086.1]; ARP_LOCUS23931 [CAL8145320.1]; ARP_LOCUS21620 [CAL8138087.1]; ARP_LOCUS15210 [CAL8122379.1]; ARP_LOCUS49020 (fragment) [CAL8177001.1]; ARP_LOCUS5072 [CAL8090000.1]; ARP_LOCUS22344 (fragment) [CAL8139707.1]; ARP_LOCUS1455 [CAL8078254.1]; ARP_LOCUS1459 [CAL8078269.1]; ARP_LOCUS24572 [CAL8147573.1]; ARP_LOCUS2809 [CAL8083313.1]; ARP_LOCUS1456 [CAL8078257.1]; ARP_LOCUS49676 (fragment) [CAL8177962.1]; ARP_LOCUS21614 [CAL8138081.1]; ARP_LOCUS49041 [CAL8177026.1]
GH17 (36): ARP_LOCUS43899 (fragment) [CAL8170902.1]; ARP_LOCUS44671 (fragment) [CAL8171813.1]; ARP_LOCUS42626 [CAL8169440.1]; ARP_LOCUS45214 (fragment) [CAL8172477.1]; ARP_LOCUS42638 (fragment) [CAL8169452.1]; ARP_LOCUS42612 [CAL8169426.1]; ARP_LOCUS27779 [CAL8152864.1]; ARP_LOCUS947 (fragment) [CAL8076541.1]; ARP_LOCUS42645 [CAL8169459.1]; ARP_LOCUS42608 (fragment) [CAL8169422.1]; ARP_LOCUS27767 [CAL8152852.1]; ARP_LOCUS42632 [CAL8169446.1]; ARP_LOCUS42618 [CAL8169432.1]; ARP_LOCUS18858 [CAL8132877.1]; ARP_LOCUS44669 (fragment) [CAL8171811.1]; ARP_LOCUS42627 [CAL8169441.1]; ARP_LOCUS16479 [CAL8125758.1]; ARP_LOCUS42637 [CAL8169451.1]; ARP_LOCUS42615 [CAL8169429.1]; ARP_LOCUS1915 [CAL8080077.1]; ARP_LOCUS35911 [CAL8161985.1]; ARP_LOCUS16820 [CAL8126497.1]; ARP_LOCUS5902 [CAL8093076.1]; ARP_LOCUS44670 [CAL8171812.1]; ARP_LOCUS16817 (fragment) [CAL8126491.1]; ARP_LOCUS11998 [CAL8115229.1]; ARP_LOCUS42621 [CAL8169435.1]; ARP_LOCUS32442 [CAL8157853.1]; ARP_LOCUS43898 (fragment) [CAL8170901.1]; ARP_LOCUS45215 [CAL8172478.1]; ARP_LOCUS24679 [CAL8147936.1]; ARP_LOCUS42613 [CAL8169427.1]; ARP_LOCUS42643 [CAL8169457.1]; ARP_LOCUS42640 [CAL8169454.1]; ARP_LOCUS23855 (fragment) [CAL8145049.1]; ARP_LOCUS16695 [CAL8126241.1]
GH17+CBM43 (24): ARP_LOCUS10469 [CAL8111795.1]; ARP_LOCUS35000 [CAL8160948.1]; ARP_LOCUS34038 [CAL8159758.1]; ARP_LOCUS49612 [CAL8177888.1]; ARP_LOCUS40488 [CAL8167226.1]; ARP_LOCUS7106 [CAL8097566.1]; ARP_LOCUS1000 [CAL8076753.1]; ARP_LOCUS17382 [CAL8128029.1]; ARP_LOCUS7703 [CAL8099762.1]; ARP_LOCUS23654 [CAL8144326.1]; ARP_LOCUS23854 (fragment) [CAL8145046.1]; ARP_LOCUS16364 [CAL8125474.1]; ARP_LOCUS44531 [CAL8171654.1]; ARP_LOCUS44899 [CAL8172085.1]; ARP_LOCUS2763 [CAL8083158.1]; ARP_LOCUS48245 [CAL8176081.1]; ARP_LOCUS38414 (fragment) [CAL8164710.1]; ARP_LOCUS29988 [CAL8155113.1]; ARP_LOCUS10468 [CAL8111793.1]; ARP_LOCUS22161 [CAL8139285.1]; ARP_LOCUS45001 [CAL8172225.1]; ARP_LOCUS8671 [CAL8103166.1]; ARP_LOCUS34613 [CAL8160474.1]; ARP_LOCUS26820 [CAL8151852.1]
GH18 (22): ARP_LOCUS15568 [CAL8123256.1]; ARP_LOCUS7823 [CAL8100154.1]; ARP_LOCUS17285 [CAL8127691.1]; ARP_LOCUS35647 (fragment) [CAL8161691.1]; ARP_LOCUS15624 [CAL8123445.1]; ARP_LOCUS45393 [CAL8172694.1]; ARP_LOCUS35185 [CAL8161156.1]; ARP_LOCUS45392 (fragment) [CAL8172693.1]; ARP_LOCUS45397 [CAL8172699.1]; ARP_LOCUS15623 [CAL8123442.1]; ARP_LOCUS15625 [CAL8123448.1]; ARP_LOCUS15580 [CAL8123310.1]; ARP_LOCUS11949 [CAL8115058.1]; ARP_LOCUS17280 [CAL8127673.1]; ARP_LOCUS35171 [CAL8161141.1]; ARP_LOCUS45395 (fragment) [CAL8172696.1]; ARP_LOCUS17289 [CAL8127703.1]; ARP_LOCUS17286 [CAL8127694.1]; ARP_LOCUS45391 [CAL8172692.1]; ARP_LOCUS45396 [CAL8172697.1]; ARP_LOCUS17290 [CAL8127706.1]; ARP_LOCUS45398 (fragment) [CAL8172700.1]
GH19 (9): ARP_LOCUS3168 [CAL8084400.1]; ARP_LOCUS14982 (fragment) [CAL8121889.1]; ARP_LOCUS17606 [CAL8129882.1]; ARP_LOCUS4591 [CAL8088631.1]; ARP_LOCUS1937 [CAL8080191.1]; ARP_LOCUS4625 [CAL8088727.1]; ARP_LOCUS4716 [CAL8088982.1]; ARP_LOCUS17608 (fragment) [CAL8129886.1]; ARP_LOCUS14994 (fragment) [CAL8121913.1]
GH20 (2): ARP_LOCUS11167 [CAL8113272.1]; ARP_LOCUS16248 [CAL8125123.1]
GH27 (4): ARP_LOCUS24149 [CAL8146091.1]; ARP_LOCUS16690 [CAL8126236.1]; ARP_LOCUS5832 [CAL8092762.1]; ARP_LOCUS7359 [CAL8098521.1]
GH28 (91): ARP_LOCUS654 (fragment) [CAL8075493.1]; ARP_LOCUS22082 (fragment) [CAL8139101.1]; ARP_LOCUS45181 (fragment) [CAL8172442.1]; ARP_LOCUS45507 [CAL8172842.1]; ARP_LOCUS22080 [CAL8139097.1]; ARP_LOCUS2740 [CAL8083079.1]; ARP_LOCUS9357 [CAL8105479.1]; ARP_LOCUS9358 (fragment) [CAL8105481.1]; ARP_LOCUS42068 [CAL8168866.1]; ARP_LOCUS11310 [CAL8113649.1]; ARP_LOCUS11347 [CAL8113731.1]; ARP_LOCUS25389 [CAL8150101.1]; ARP_LOCUS22090 (fragment) [CAL8139117.1]; ARP_LOCUS22081 [CAL8139099.1]; ARP_LOCUS47773 [CAL8175538.1]; ARP_LOCUS15545 [CAL8123172.1]; ARP_LOCUS40600 [CAL8167342.1]; ARP_LOCUS17223 [CAL8127504.1]; ARP_LOCUS32213 [CAL8157590.1]; ARP_LOCUS5838 (fragment) [CAL8092790.1]; ARP_LOCUS23230 [CAL8141889.1]; ARP_LOCUS45506 [CAL8172841.1]; ARP_LOCUS49940 [CAL8178282.1]; ARP_LOCUS28070 [CAL8153172.1]; ARP_LOCUS31979 [CAL8157333.1]; ARP_LOCUS39591 [CAL8166104.1]; ARP_LOCUS2004 [CAL8080465.1]; ARP_LOCUS1990 [CAL8080390.1]; ARP_LOCUS2710 [CAL8082974.1]; ARP_LOCUS42064 (fragment) [CAL8168862.1]; ARP_LOCUS50596 [CAL8179083.1]; ARP_LOCUS22088 (fragment) [CAL8139113.1]; ARP_LOCUS11322 [CAL8113677.1]; ARP_LOCUS650 (fragment) [CAL8075481.1]; ARP_LOCUS41949 (fragment) [CAL8168746.1]; ARP_LOCUS45508 [CAL8172843.1]; ARP_LOCUS11320 [CAL8113673.1]; ARP_LOCUS38137 (fragment) [CAL8164393.1]; ARP_LOCUS22087 [CAL8139111.1]; ARP_LOCUS42054 (fragment) [CAL8168852.1]; ARP_LOCUS653 [CAL8075490.1]; ARP_LOCUS11440 [CAL8113923.1]; ARP_LOCUS22084 (fragment) [CAL8139105.1]; ARP_LOCUS42991 [CAL8169857.1]; ARP_LOCUS39589 (fragment) [CAL8166102.1]; ARP_LOCUS42883 [CAL8169738.1]; ARP_LOCUS28843 [CAL8153865.1]; ARP_LOCUS11307 (fragment) [CAL8113643.1]; ARP_LOCUS26930 [CAL8151975.1]; ARP_LOCUS38123 [CAL8164376.1]; ARP_LOCUS1768 [CAL8079566.1]; ARP_LOCUS28078 [CAL8153180.1]; ARP_LOCUS12532 (fragment) [CAL8116382.1]; ARP_LOCUS47772 [CAL8175537.1]; ARP_LOCUS18781 [CAL8132721.1]; ARP_LOCUS11309 [CAL8113647.1]; ARP_LOCUS2695 [CAL8082928.1]; ARP_LOCUS11306 (fragment) [CAL8113641.1]; ARP_LOCUS651 (fragment) [CAL8075484.1]; ARP_LOCUS44615 [CAL8171748.1]; ARP_LOCUS1432 (fragment) [CAL8078182.1]; ARP_LOCUS26779 [CAL8151804.1]; ARP_LOCUS11319 [CAL8113671.1]; ARP_LOCUS25669 [CAL8150559.1]; ARP_LOCUS2723 [CAL8083012.1]; ARP_LOCUS5862 [CAL8092906.1]; ARP_LOCUS17611 [CAL8129894.1]; ARP_LOCUS22091 [CAL8139119.1]; ARP_LOCUS18208 (fragment) [CAL8131300.1]; ARP_LOCUS17648 [CAL8129977.1]; ARP_LOCUS5889 [CAL8093022.1]; ARP_LOCUS17222 [CAL8127502.1]; ARP_LOCUS25915 [CAL8150824.1]; ARP_LOCUS46425 (fragment) [CAL8174125.1]; ARP_LOCUS11346 [CAL8113729.1]; ARP_LOCUS28069 [CAL8153171.1]; ARP_LOCUS42066 (fragment) [CAL8168864.1]; ARP_LOCUS11348 (fragment) [CAL8113733.1]; ARP_LOCUS36629 (fragment) [CAL8162766.1]; ARP_LOCUS49425 [CAL8177671.1]; ARP_LOCUS11323 [CAL8113679.1]; ARP_LOCUS42879 [CAL8169733.1]; ARP_LOCUS11349 (fragment) [CAL8113735.1]; ARP_LOCUS5887 [CAL8093016.1]; ARP_LOCUS21959 [CAL8138841.1]; ARP_LOCUS22089 [CAL8139115.1]; ARP_LOCUS9356 [CAL8105477.1]; ARP_LOCUS42194 [CAL8168997.1]; ARP_LOCUS22085 [CAL8139107.1]; ARP_LOCUS50583 [CAL8179062.1]; ARP_LOCUS22083 [CAL8139103.1]
GH29 (2): ARP_LOCUS35478 [CAL8161497.1]; ARP_LOCUS17057 [CAL8127065.1]
GH31 (6): ARP_LOCUS6841 [CAL8096518.1]; ARP_LOCUS24958 [CAL8148889.1]; ARP_LOCUS30303 [CAL8155454.1]; ARP_LOCUS29236 [CAL8154285.1]; ARP_LOCUS24956 [CAL8148883.1]; ARP_LOCUS41989 [CAL8168786.1]
GH32 (7): ARP_LOCUS31307 [CAL8156585.1]; ARP_LOCUS18259 [CAL8131419.1]; ARP_LOCUS43418 [CAL8170332.1]; ARP_LOCUS16915 [CAL8126747.1]; ARP_LOCUS17741 [CAL8130179.1]; ARP_LOCUS43419 [CAL8170333.1]; ARP_LOCUS43420 [CAL8170334.1]
GH35 (18): ARP_LOCUS44794 [CAL8171959.1]; ARP_LOCUS44151 [CAL8171205.1]; ARP_LOCUS48114 [CAL8175930.1]; ARP_LOCUS18290 [CAL8131497.1]; ARP_LOCUS8766 [CAL8103495.1]; ARP_LOCUS44611 [CAL8171744.1]; ARP_LOCUS18263 [CAL8131429.1]; ARP_LOCUS319 [CAL8074406.1]; ARP_LOCUS2535 [CAL8082438.1]; ARP_LOCUS49174 [CAL8177185.1]; ARP_LOCUS320 [CAL8074409.1]; ARP_LOCUS37875 (fragment) [CAL8164103.1]; ARP_LOCUS7607 [CAL8099422.1]; ARP_LOCUS24124 (fragment) [CAL8146007.1]; ARP_LOCUS29322 [CAL8154372.1]; ARP_LOCUS23351 [CAL8142323.1]; ARP_LOCUS35332 [CAL8161322.1]; ARP_LOCUS29263 [CAL8154313.1]
GH36 (11): ARP_LOCUS34402 [CAL8160171.1]; ARP_LOCUS23651 [CAL8144314.1]; ARP_LOCUS42880 [CAL8169734.1]; ARP_LOCUS45251 [CAL8172527.1]; ARP_LOCUS44992 [CAL8172216.1]; ARP_LOCUS23262 [CAL8142012.1]; ARP_LOCUS32800 (fragment) [CAL8158271.1]; ARP_LOCUS45252 [CAL8172528.1]; ARP_LOCUS32902 (fragment) [CAL8158394.1]; ARP_LOCUS32799 (fragment) [CAL8158270.1]; ARP_LOCUS17734 [CAL8130165.1]
GH37 (1): ARP_LOCUS32362 [CAL8157756.1]
GH38 (5): ARP_LOCUS44234 [CAL8171311.1]; ARP_LOCUS23119 [CAL8141520.1]; ARP_LOCUS23573 [CAL8143027.1]; ARP_LOCUS23572 [CAL8143025.1]; ARP_LOCUS32550 [CAL8157978.1]
GH43 (1): ARP_LOCUS38392 [CAL8164680.1]
GH47 (6): ARP_LOCUS1151 [CAL8077242.1]; ARP_LOCUS29998 (fragment) [CAL8155123.1]; ARP_LOCUS33023 [CAL8158547.1]; ARP_LOCUS24663 [CAL8147888.1]; ARP_LOCUS17827 [CAL8130375.1]; ARP_LOCUS74 [CAL8073460.1]
GH51 (2): ARP_LOCUS41327 [CAL8168101.1]; ARP_LOCUS41318 [CAL8168092.1]
GH63 (1): ARP_LOCUS5431 [CAL8091311.1]
GH77 (1): ARP_LOCUS37389 [CAL8163568.1]
GH79 (4): ARP_LOCUS33301 [CAL8158878.1]; ARP_LOCUS9405 [CAL8105643.1]; ARP_LOCUS45325 [CAL8172606.1]; ARP_LOCUS6438 [CAL8095076.1]
GH81 (7): ARP_LOCUS22607 [CAL8140295.1]; ARP_LOCUS49615 [CAL8177890.1]; ARP_LOCUS49547 [CAL8177812.1]; ARP_LOCUS22608 [CAL8140297.1]; ARP_LOCUS50500 [CAL8178963.1]; ARP_LOCUS22951 [CAL8141118.1]; ARP_LOCUS49617 (fragment) [CAL8177893.1]
GH85 (1): ARP_LOCUS16611 [CAL8126078.1]
GH89 (2): ARP_LOCUS11487 [CAL8114029.1]; ARP_LOCUS33032 [CAL8158565.1]
GH95 (2): ARP_LOCUS48840 [CAL8176767.1]; ARP2_LOCUS48796 (fragment) [CAL2279271.1]
GH100 (14): ARP_LOCUS34438 (fragment) [CAL8160219.1]; ARP_LOCUS13619 [CAL8118678.1]; ARP_LOCUS49118 [CAL8177108.1]; ARP_LOCUS39633 [CAL8166149.1]; ARP_LOCUS15733 [CAL8123796.1]; ARP_LOCUS38514 (fragment) [CAL8164833.1]; ARP_LOCUS11029 [CAL8112917.1]; ARP_LOCUS1793 [CAL8079651.1]; ARP_LOCUS7521 [CAL8099097.1]; ARP_LOCUS35730 [CAL8161783.1]; ARP_LOCUS34443 (fragment) [CAL8160224.1]; ARP_LOCUS9976 [CAL8107777.1]; ARP_LOCUS29994 (fragment) [CAL8155119.1]; ARP_LOCUS29991 (fragment) [CAL8155116.1]
GH116 (2): ARP_LOCUS944 [CAL8076527.1]; ARP_LOCUS10342 [CAL8108936.1]
GH123 (1): ARP_LOCUS7717 [CAL8099804.1]
GH146 (1): ARP_LOCUS34222 [CAL8159963.1]
GH152 (36): ARP_LOCUS42482 (fragment) [CAL8169293.1]; ARP_LOCUS42590 [CAL8169404.1]; ARP_LOCUS38877 [CAL8165297.1]; ARP_LOCUS20992 [CAL8136779.1]; ARP_LOCUS7737 [CAL8099877.1]; ARP_LOCUS16401 [CAL8125560.1]; ARP_LOCUS49156 [CAL8177161.1]; ARP_LOCUS42597 [CAL8169411.1]; ARP_LOCUS7507 [CAL8099051.1]; ARP_LOCUS33728 [CAL8159376.1]; ARP_LOCUS42492 [CAL8169303.1]; ARP_LOCUS20989 [CAL8136773.1]; ARP_LOCUS42593 [CAL8169407.1]; ARP_LOCUS43655 [CAL8170622.1]; ARP_LOCUS31821 (fragment) [CAL8157140.1]; ARP_LOCUS42605 (fragment) [CAL8169419.1]; ARP_LOCUS20986 [CAL8136767.1]; ARP_LOCUS44222 [CAL8171295.1]; ARP_LOCUS42607 [CAL8169421.1]; ARP_LOCUS8882 [CAL8103890.1]; ARP_LOCUS31822 [CAL8157141.1]; ARP_LOCUS31820 (fragment) [CAL8157139.1]; ARP_LOCUS31826 (fragment) [CAL8157145.1]; ARP_LOCUS42483 [CAL8169294.1]; ARP_LOCUS7503 [CAL8099039.1]; ARP_LOCUS42491 (fragment) [CAL8169302.1]; ARP_LOCUS21091 [CAL8136995.1]; ARP_LOCUS10129 (fragment) [CAL8108238.1]; ARP_LOCUS17483 [CAL8128249.1]; ARP_LOCUS42592 [CAL8169406.1]; ARP_LOCUS35042 [CAL8160994.1]; ARP_LOCUS49155 [CAL8177160.1]; ARP_LOCUS44217 [CAL8171290.1]; ARP_LOCUS658 [CAL8075519.1]; ARP_LOCUS23097 [CAL8141458.1]; ARP_LOCUS42529 [CAL8169340.1]
GH188 (1): ARP_LOCUS31107 [CAL8156361.1]
GHnc (2): ARP_LOCUS15668 [CAL8123605.1]; ARP_LOCUS25405 [CAL8150139.1]
GT1 (256): ARP_LOCUS8904 [CAL8103968.1]; ARP_LOCUS40022 (fragment) [CAL8166646.1]; ARP_LOCUS16027 (fragment) [CAL8124496.1]; ARP_LOCUS15655 [CAL8123563.1]; ARP_LOCUS38138 [CAL8164394.1]; ARP_LOCUS43647 [CAL8170614.1]; ARP_LOCUS9910 [CAL8107551.1]; ARP_LOCUS21895 [CAL8138709.1]; ARP_LOCUS17261 (fragment) [CAL8127615.1]; ARP_LOCUS10052 [CAL8107988.1]; ARP_LOCUS21897 [CAL8138713.1]; ARP_LOCUS16030 (fragment) [CAL8124503.1]; ARP_LOCUS21286 (fragment) [CAL8137393.1]; ARP_LOCUS46203 [CAL8173870.1]; ARP_LOCUS6429 (fragment) [CAL8095036.1]; ARP_LOCUS40015 (fragment) [CAL8166638.1]; ARP_LOCUS21861 (fragment) [CAL8138658.1]; ARP_LOCUS34726 [CAL8160619.1]; ARP_LOCUS25825 [CAL8150726.1]; ARP_LOCUS9117 [CAL8104677.1]; ARP_LOCUS49781 [CAL8178084.1]; ARP_LOCUS22815 [CAL8140836.1]; ARP_LOCUS34626 (fragment) [CAL8160495.1]; ARP_LOCUS21816 (fragment) [CAL8138518.1]; ARP_LOCUS2804 [CAL8083295.1]; ARP_LOCUS49013 (fragment) [CAL8176992.1]; ARP_LOCUS37893 [CAL8164121.1]; ARP_LOCUS3213 (fragment) [CAL8084538.1]; ARP_LOCUS22817 [CAL8140840.1]; ARP_LOCUS9821 [CAL8107239.1]; ARP_LOCUS38261 [CAL8164536.1]; ARP_LOCUS21788 [CAL8138462.1]; ARP_LOCUS15544 [CAL8123169.1]; ARP_LOCUS34845 [CAL8160761.1]; ARP_LOCUS34846 (fragment) [CAL8160762.1]; ARP_LOCUS1477 [CAL8078359.1]; ARP_LOCUS38141 [CAL8164397.1]; ARP_LOCUS17519 (fragment) [CAL8128344.1]; ARP_LOCUS34837 [CAL8160753.1]; ARP_LOCUS16458 [CAL8125711.1]; ARP_LOCUS47472 [CAL8175218.1]; ARP_LOCUS49008 [CAL8176987.1]; ARP_LOCUS34724 [CAL8160617.1]; ARP_LOCUS49484 (fragment) [CAL8177739.1]; ARP_LOCUS34852 [CAL8160768.1]; ARP_LOCUS21877 [CAL8138672.1]; ARP_LOCUS21908 [CAL8138735.1]; ARP_LOCUS768 [CAL8075883.1]; ARP_LOCUS44727 [CAL8171886.1]; ARP_LOCUS3212 (fragment) [CAL8084535.1]; ARP_LOCUS21780 [CAL8138449.1]; ARP_LOCUS3199 [CAL8084495.1]; ARP_LOCUS21891 [CAL8138701.1]; ARP_LOCUS26056 [CAL8150984.1]; ARP_LOCUS42731 [CAL8169566.1]; ARP_LOCUS34840 [CAL8160756.1]; ARP_LOCUS47440 (fragment) [CAL8175185.1]; ARP_LOCUS22880 [CAL8140986.1]; ARP_LOCUS40028 (fragment) [CAL8166652.1]; ARP_LOCUS15543 [CAL8123166.1]; ARP_LOCUS38260 (fragment) [CAL8164535.1]; ARP_LOCUS21893 [CAL8138705.1]; ARP_LOCUS37890 [CAL8164118.1]; ARP_LOCUS9115 [CAL8104671.1]; ARP_LOCUS8612 [CAL8102965.1]; ARP_LOCUS9823 (fragment) [CAL8107245.1]; ARP_LOCUS34606 [CAL8160466.1]; ARP_LOCUS26060 [CAL8150988.1]; ARP_LOCUS38557 [CAL8164884.1]; ARP_LOCUS48819 [CAL8176744.1]; ARP_LOCUS40019 (fragment) [CAL8166643.1]; ARP_LOCUS48820 [CAL8176745.1]; ARP_LOCUS21860 [CAL8138638.1]; ARP_LOCUS16462 (fragment) [CAL8125719.1]; ARP_LOCUS45494 [CAL8172825.1]; ARP_LOCUS9945 [CAL8107668.1]; ARP_LOCUS21905 [CAL8138729.1]; ARP_LOCUS21807 (fragment) [CAL8138500.1]; ARP_LOCUS43650 [CAL8170617.1]; ARP_LOCUS26055 (fragment) [CAL8150983.1]; ARP_LOCUS47436 [CAL8175181.1]; ARP_LOCUS10409 (fragment) [CAL8109164.1]; ARP_LOCUS21867 [CAL8138650.1]; ARP_LOCUS30397 [CAL8155559.1]; ARP_LOCUS9946 [CAL8107671.1]; ARP_LOCUS10402 (fragment) [CAL8109143.1]; ARP_LOCUS6047 [CAL8093677.1]; ARP_LOCUS13656 [CAL8118801.1]; ARP_LOCUS21875 (fragment) [CAL8138668.1]; ARP_LOCUS24339 [CAL8146762.1]; ARP_LOCUS13673 [CAL8118852.1]; ARP_LOCUS34836 (fragment) [CAL8160752.1]; ARP_LOCUS3142 [CAL8084322.1]; ARP_LOCUS21880 [CAL8138679.1]; ARP_LOCUS26057 [CAL8150985.1]; ARP_LOCUS48730 [CAL8176616.1]; ARP_LOCUS27146 (fragment) [CAL8152206.1]; ARP_LOCUS38488 [CAL8164801.1]; ARP_LOCUS9702 (fragment) [CAL8106817.1]; ARP_LOCUS7726 [CAL8099835.1]; ARP_LOCUS22881 [CAL8140988.1]; ARP_LOCUS1476 [CAL8078355.1]; ARP_LOCUS21783 [CAL8138452.1]; ARP_LOCUS15656 [CAL8123566.1]; ARP_LOCUS21881 [CAL8138681.1]; ARP_LOCUS48743 [CAL8176631.1]; ARP_LOCUS21818 [CAL8138522.1]; ARP_LOCUS22821 [CAL8140848.1]; ARP_LOCUS49011 (fragment) [CAL8176990.1]; ARP_LOCUS23429 (fragment) [CAL8142570.1]; ARP_LOCUS43652 [CAL8170619.1]; ARP_LOCUS21862 [CAL8138640.1]; ARP_LOCUS33451 [CAL8159053.1]; ARP_LOCUS49485 [CAL8177740.1]; ARP_LOCUS8908 (fragment) [CAL8103979.1]; ARP_LOCUS1475 [CAL8078352.1]; ARP_LOCUS21906 [CAL8138731.1]; ARP_LOCUS21870 (fragment) [CAL8138656.1]; ARP_LOCUS34847 (fragment) [CAL8160764.1]; ARP_LOCUS22818 [CAL8140842.1]; ARP_LOCUS36087 (fragment) [CAL8162168.1]; ARP_LOCUS3104 [CAL8084210.1]; ARP_LOCUS49010 [CAL8176989.1]; ARP_LOCUS21915 [CAL8138749.1]; ARP_LOCUS34851 [CAL8160767.1]; ARP_LOCUS766 [CAL8075876.1]; ARP_LOCUS34848 (fragment) [CAL8160763.1]; ARP_LOCUS37888 [CAL8164116.1]; ARP_LOCUS25211 [CAL8149669.1]; ARP_LOCUS23629 (fragment) [CAL8144218.1]; ARP_LOCUS48748 [CAL8176638.1]; ARP_LOCUS17246 [CAL8127562.1]; ARP_LOCUS39708 (fragment) [CAL8166235.1]; ARP_LOCUS23183 (fragment) [CAL8141690.1]; ARP_LOCUS10413 (fragment) [CAL8109176.1]; ARP_LOCUS27134 (fragment) [CAL8152194.1]; ARP_LOCUS9114 [CAL8104668.1]; ARP_LOCUS39869 [CAL8166447.1]; ARP_LOCUS23184 (fragment) [CAL8141693.1]; ARP_LOCUS34835 (fragment) [CAL8160751.1]; ARP_LOCUS48739 [CAL8176627.1]; ARP_LOCUS47439 (fragment) [CAL8175184.1]; ARP_LOCUS34605 [CAL8160465.1]; ARP_LOCUS40250 [CAL8166930.1]; ARP_LOCUS9825 [CAL8107251.1]; ARP_LOCUS37889 (fragment) [CAL8164117.1]; ARP_LOCUS21859 [CAL8138636.1]; ARP_LOCUS23182 (fragment) [CAL8141687.1]; ARP_LOCUS34637 (fragment) [CAL8160506.1]; ARP_LOCUS8615 [CAL8102974.1]
GT1 (256): ARP_LOCUS21899 (fragment) [CAL8138717.1]; ARP_LOCUS27133 [CAL8152193.1]; ARP_LOCUS21898 [CAL8138715.1]; ARP_LOCUS43649 [CAL8170616.1]; ARP_LOCUS23439 (fragment) [CAL8142600.1]; ARP_LOCUS3117 [CAL8084248.1]; ARP_LOCUS21423 (fragment) [CAL8137684.1]; ARP_LOCUS21912 [CAL8138743.1]; ARP_LOCUS43975 [CAL8170992.1]; ARP_LOCUS34603 [CAL8160463.1]; ARP_LOCUS21913 [CAL8138745.1]; ARP_LOCUS48745 [CAL8176633.1]; ARP_LOCUS34127 [CAL8159862.1]; ARP_LOCUS26058 (fragment) [CAL8150986.1]; ARP_LOCUS48742 (fragment) [CAL8176630.1]; ARP_LOCUS38553 [CAL8164880.1]; ARP_LOCUS21798 [CAL8138482.1]; ARP_LOCUS15881 (fragment) [CAL8124134.1]; ARP_LOCUS22816 [CAL8140838.1]; ARP_LOCUS16461 [CAL8125717.1]; ARP_LOCUS21871 (fragment) [CAL8138660.1]; ARP_LOCUS43648 [CAL8170615.1]; ARP_LOCUS47458 [CAL8175203.1]; ARP_LOCUS34604 [CAL8160464.1]; ARP_LOCUS38990 (fragment) [CAL8165421.1]; ARP_LOCUS47459 (fragment) [CAL8175204.1]; ARP_LOCUS22879 [CAL8140984.1]; ARP_LOCUS34601 (fragment) [CAL8160461.1]; ARP_LOCUS21904 (fragment) [CAL8138727.1]; ARP_LOCUS21790 [CAL8138466.1]; ARP_LOCUS6141 [CAL8094010.1]; ARP_LOCUS34841 (fragment) [CAL8160757.1]; ARP_LOCUS38991 [CAL8165422.1]; ARP_LOCUS3167 (fragment) [CAL8084398.1]; ARP_LOCUS9628 [CAL8106571.1]; ARP_LOCUS48731 [CAL8176617.1]; ARP_LOCUS13686 [CAL8118891.1]; ARP_LOCUS27132 (fragment) [CAL8152192.1]; ARP_LOCUS23185 (fragment) [CAL8141696.1]; ARP_LOCUS33020 [CAL8158544.1]; ARP_LOCUS38554 [CAL8164881.1]; ARP_LOCUS48746 [CAL8176634.1]; ARP_LOCUS37887 [CAL8164115.1]; ARP_LOCUS48741 (fragment) [CAL8176629.1]; ARP_LOCUS21799 [CAL8138484.1]; ARP_LOCUS21422 (fragment) [CAL8137682.1]; ARP_LOCUS43251 [CAL8170141.1]; ARP_LOCUS9111 [CAL8104659.1]; ARP_LOCUS16460 [CAL8125715.1]; ARP_LOCUS32187 [CAL8157559.1]; ARP_LOCUS38139 [CAL8164395.1]; ARP_LOCUS48744 [CAL8176632.1]; ARP_LOCUS21285 (fragment) [CAL8137391.1]; ARP_LOCUS6594 [CAL8095602.1]; ARP_LOCUS34600 (fragment) [CAL8160460.1]; ARP_LOCUS38975 (fragment) [CAL8165406.1]; ARP_LOCUS21910 [CAL8138739.1]; ARP_LOCUS33366 [CAL8158950.1]; ARP_LOCUS38556 [CAL8164883.1]; ARP_LOCUS43977 [CAL8170994.1]; ARP_LOCUS47749 (fragment) [CAL8175513.1]; ARP_LOCUS38973 [CAL8165404.1]; ARP_LOCUS14213 [CAL8120031.1]; ARP_LOCUS21866 (fragment) [CAL8138648.1]; ARP_LOCUS48734 [CAL8176622.1]; ARP_LOCUS21802 [CAL8138490.1]; ARP_LOCUS13657 [CAL8118804.1]; ARP_LOCUS34607 [CAL8160467.1]; ARP_LOCUS49009 [CAL8176988.1]; ARP_LOCUS2800 [CAL8083283.1]; ARP_LOCUS48747 [CAL8176636.1]; ARP_LOCUS13659 [CAL8118810.1]; ARP_LOCUS1339 (fragment) [CAL8077840.1]; ARP_LOCUS48722 [CAL8176608.1]; ARP_LOCUS48735 [CAL8176623.1]; ARP_LOCUS8907 (fragment) [CAL8103977.1]; ARP_LOCUS21817 [CAL8138520.1]; ARP_LOCUS50317 (fragment) [CAL8178752.1]; ARP_LOCUS21815 [CAL8138516.1]; ARP_LOCUS3218 [CAL8084562.1]; ARP_LOCUS15895 (fragment) [CAL8124162.1]; ARP_LOCUS35443 [CAL8161460.1]; ARP_LOCUS38976 (fragment) [CAL8165407.1]; ARP_LOCUS9704 (fragment) [CAL8106821.1]; ARP_LOCUS32188 [CAL8157560.1]; ARP_LOCUS48740 [CAL8176628.1]; ARP_LOCUS21848 [CAL8138610.1]; ARP_LOCUS38986 (fragment) [CAL8165417.1]; ARP_LOCUS34839 [CAL8160755.1]; ARP_LOCUS9947 [CAL8107674.1]; ARP_LOCUS9110 [CAL8104653.1]; ARP_LOCUS21809 [CAL8138504.1]; ARP_LOCUS9113 [CAL8104665.1]; ARP_LOCUS21865 (fragment) [CAL8138646.1]; ARP_LOCUS8905 (fragment) [CAL8103971.1]; ARP_LOCUS21813 (fragment) [CAL8138512.1]; ARP_LOCUS21808 [CAL8138502.1]; ARP_LOCUS43653 [CAL8170620.1]; ARP_LOCUS9118 [CAL8104680.1]; ARP_LOCUS21879 [CAL8138677.1]; ARP_LOCUS765 [CAL8075872.1]; ARP_LOCUS38555 (fragment) [CAL8164882.1]; ARP_LOCUS13691 [CAL8118906.1]; ARP_LOCUS9701 (fragment) [CAL8106815.1]; ARP_LOCUS2798 [CAL8083277.1]; ARP_LOCUS9703 (fragment) [CAL8106819.1]